Fatty acid activation in Arthrobacter subterraneus NP 1H
Subsystem of EMBL GEMs Arthrobacter subterraneus NP 1H, a genome-scale metabolic model of Arthrobacter subterraneus NP 1H. It holds 3 reactions and 3 genes.
The model file names no subsystems; reactions are grouped by the subsystem or pathway that their identifiers have in BiGG, VMH, KEGG or MetaCyc, so a group may be only a fragment of its pathway.

reaction | equation | compartment | EC | gene rule | PMID
Fatty acid  CoA ligase  hexadecanoate | ATP + CoA + Hexadecanoate (n-C16:0) -> AMP + Palmitoyl-CoA (n-C16:0CoA) + Diphosphate | cytosol | 6.2.1.3 | WP_090584614.1 or WP_090586631.1 or WP_090586721.1 | -
Fatty acid  CoA ligase  hexadecenoate | ATP + CoA + Hexadecenoate (n-C16:1) -> AMP + Hexadecenoyl-CoA (n-C16:1CoA) + Diphosphate | cytosol | - | WP_090584614.1 | -
Fatty acid  CoA ligase  octadecenoate | ATP + CoA + Octadecenoate (n-C18:1) -> AMP + Octadecenoyl-CoA (n-C18:1CoA) + Diphosphate | cytosol | - | WP_090584614.1 | -

Genes: WP_090584614.1, WP_090586631.1, WP_090586721.1